N(7)-methylguanine-tRNA biosynthesis in Pseudooctadecabacter jejudonensis

Class: tRNA modification. Proteins placed by automatic annotation (unreviewed entries).

Member: tRNA (guanine(46)-N(7))-methyltransferase (EC 2.1.1.33). Genes: trmB (PSJ8397_02342, A0A1Y5SNV5)
  guanosine(46) in tRNA + S-adenosyl-L-methionine = N(7)-methylguanosine(46) in tRNA + S-adenosyl-L-homocysteine [RHEA:42708]
